Cytoskeleton organisation > microfilament network > actin-membrane compartment interaction > NET-type actin-membrane nexus protein families > actin-binding protein (NET2)
Malus domestica, MapMan bin assignment (PLAZA 5.0)

Identifier: 20.2.5.1.2
Parent bin: Cytoskeleton organisation > microfilament network > actin-membrane compartment interaction > NET-type actin-membrane nexus protein families

Genes assigned to this bin (4):
- MD01G1039700
- MD08G1198300
- MD15G1312100
- MD15G1385600
